Organism: Pseudomonas orientalis. Proteins placed by automatic annotation (unreviewed entries).

Sub-pathway: glycolate from 2-phosphoglycolate
Step 1 of 1: phosphoglycolate phosphatase (EC 3.1.3.18). Genes: SAMN04490197_3108 (A0A1H2G0H2)
  2-phosphoglycolate + H2O = glycolate + phosphate [RHEA:14369]

Pathway: glycolate biosynthesis (organic acid metabolism) in Pseudomonas orientalis.
